Purine catabolism in Parabacteroides distasonis ERR1022330
Subsystem of AGORA2 Parabacteroides distasonis ERR1022330, a genome-scale metabolic model of Parabacteroides distasonis ERR1022330, version 2.01. It holds 10 reactions and 9 genes.
Reactions are grouped by the subsystem they have in other AGORA2 strains.

1. 5aizc decarboxylase (5AIZCDC), EC 4.1.1.21
   5-amino-1-(5-phospho-D-ribosyl)imidazole-4-carboxylate + H+ -> 5-amino-1-(5-phospho-D-ribosyl)imidazole + CO2  (cytoplasm)
   Genes: (ERR1022330.contigs.RAST.CDS.3325 and unknown gene) or ERR1022330.contigs.RAST.CDS.3325
   MetaNetX MNXR81638

2. adenosine hydrolase (ADNUC), EC 3.2.2.8
   Adenosine + H2O -> Adenine + D-ribose  (cytoplasm)
   Genes: ERR1022330.contigs.RAST.CDS.719
   MetaNetX MNXR68287

3. Purine-Nucleoside Phosphorylase (Deoxyadenosine) (PUNP2), EC 2.4.2.1
   2-deoxyadenosine + phosphate <-> 2-Deoxy-D-ribose 1-phosphate + Adenine  (cytoplasm)
   Genes: ERR1022330.contigs.RAST.CDS.3177 or ERR1022330.contigs.RAST.CDS.4205
   Rhea 27745; KEGG R02557; MetaNetX MNXR103344

4. Purine-Nucleoside Phosphorylase (Deoxyguanosine) (PUNP4), EC 2.4.2.1, 2.4.2.4
   Deoxyguanosine + phosphate <-> 2-Deoxy-D-ribose 1-phosphate + Guanine  (cytoplasm)
   Genes: ERR1022330.contigs.RAST.CDS.3177 or ERR1022330.contigs.RAST.CDS.4205
   Rhea 27741; KEGG R01969; MetaNetX MNXR103346

5. Purine-Nucleoside Phosphorylase (Deoxyinosine) (PUNP6), EC 2.4.2.1, 2.4.2.4
   Deoxyinosine + phosphate <-> 2-Deoxy-D-ribose 1-phosphate + Hypoxanthine  (cytoplasm)
   Genes: ERR1022330.contigs.RAST.CDS.3177 or ERR1022330.contigs.RAST.CDS.4205
   Rhea 27753; KEGG R02748; MetaNetX MNXR103348

6. Purine-Nucleoside Phosphorylase (Inosine) (PUNP5), EC 2.4.2.1, 2.4.2.15
   Inosine + phosphate <-> Hypoxanthine + alpha-D-Ribose 1-phosphate  (cytoplasm)
   Genes: ERR1022330.contigs.RAST.CDS.4205 or ERR1022330.contigs.RAST.CDS.3177
   Rhea 27649; KEGG R01863; MetaNetX MNXR103347

7. Purine-Nucleoside Phosphorylase (Guanosine) (PUNP3), EC 2.4.2.1, 2.4.2.15
   Guanosine + phosphate <-> Guanine + alpha-D-Ribose 1-phosphate  (cytoplasm)
   Genes: ERR1022330.contigs.RAST.CDS.4205 or ERR1022330.contigs.RAST.CDS.3177
   Rhea 13236; KEGG R02147; MetaNetX MNXR103345

8. Guanine Deaminase (GUAD), EC 3.5.4.3
   Guanine + H2O + H+ -> Ammonium + Xanthine  (cytoplasm)
   Genes: ERR1022330.contigs.RAST.CDS.4158
   Rhea 14668; KEGG R01676; MetaNetX MNXR100464

9. Xanthine phosphoribosyltransferase, reversible (XPPTr), EC 2.4.2.22, 2.4.2.8
   Diphosphate + Xanthosine 5-phosphate <-> 5-Phospho-alpha-D-ribose 1-diphosphate + Xanthine  (cytoplasm)
   Genes: ERR1022330.contigs.RAST.CDS.1393 or ERR1022330.contigs.RAST.CDS.1076
   MetaNetX MNXR70076

10. 5-Nucleotidase (IMP) (NTD11), EC 3.1.3.5, 3.1.3.99
   H2O + IMP -> Inosine + phosphate  (cytoplasm)
   Genes: ERR1022330.contigs.RAST.CDS.1010 or ERR1022330.contigs.RAST.CDS.188
   Rhea 27721; KEGG R01126; MetaNetX MNXR102030